Pvulpinum (Penicillium-GEMs): stipitatate biosynthesis
Organism: Penicillium vulpinum
8 reactions and 4 genes.
The model file names no subsystems; reactions are grouped by the subsystem or pathway that their identifiers have in BiGG, VMH, KEGG or MetaCyc, so a group may be only a fragment of its pathway.

reaction | equation | compartment | EC | gene rule | PMID
RXN-16825: no name ENZRXN-23993 | 3 malonyl-CoA + 3 H+ + S-adenosyl-L-methionine + NADPH + acetyl-CoA → 3-methylorcinaldehyde + NADP+ + 4 CoA + 3 CO2 + H2O + S-adenosyl-L-homocysteine | CCO-CYTOSOL | - | PENSP8T00000005208 | -
RXN-16826: no name ENZRXN-23994 | H+ + oxygen + 3-methylorcinaldehyde + NAD(P)H → H2O + NAD(P)+ + (2R,6Z)-2-hydroxy-6-(hydroxymethylidene)-2,5-dimethylcyclohex-4-ene-1,3-dione | CCO-CYTOSOL | - | PENSP8T00000000914 | -
RXN-16827: no name ENZRXN-23995 | oxygen + 2-oxoglutarate + (2R,6Z)-2-hydroxy-6-(hydroxymethylidene)-2,5-dimethylcyclohex-4-ene-1,3-dione → stipitaldehyde + succinate + CO2 + H2O | CCO-CYTOSOL | - | PENSP8T00000009512 | -
RXN-16828: no name ENZRXN-23996 | oxygen + stipitaldehyde + H+ + NADPH → H2O + 1,6,8-trihydroxy-1H,3H-cyclohepta[c]furan-5-one + NADP+ | CCO-CYTOSOL | - | PENSP8T00000003454 | -
RXN-16829: no name RXN-16829 | oxygen + 1,6,8-trihydroxy-1H,3H-cyclohepta[c]furan-5-one + NADPH → NADP+ + 2 H2O + stipitalide | CCO-CYTOSOL | - | unknown gene | -
RXN-16830: no name RXN-16830 | H+ + NADPH + stipitalide + oxygen → NADP+ + H2O + stipitaldehydate | CCO-CYTOSOL | - | unknown gene | -
RXN-16831: no name RXN-16831 | stipitaldehydate + oxygen + NADPH + H+ → 2 H2O + stipitatonate + NADP+ | CCO-CYTOSOL | - | unknown gene | -
STIPITATONATE-DECARBOXYLASE-RXN: no name ENZRXN-23997 | stipitatonate + H2O → stipitatate + H+ + CO2 | CCO-CYTOSOL | - | unknown gene | -